A KEGG organism pathway
Organism: Rhodanobacter glycinis (Prokaryotes > Bacteria > other Gammaproteobacteria > Rhodanobacter)
The steps and any description are KEGG's general ones. This genome's genes are matched to them by orthology.
Only part of this genome's gene assignments is listed here.

Genes
  htpG (CS053_07305): molecular chaperone HtpG [K04079]

Name of this pathway: Protein processing in endoplasmic reticulum - Rhodanobacter glycinis
KEGG pathway rgl04141
Class: Genetic Information Processing > Folding, sorting and degradation
